Oxidative Phosphorylation in Aggregatibacter actinomycetemcomitans 624
Subsystem of EMBL GEMs Aggregatibacter actinomycetemcomitans 624, a genome-scale metabolic model of Aggregatibacter actinomycetemcomitans 624. It holds 26 reactions and 17 genes.
The model file names no subsystems; reactions are grouped by the subsystem or pathway that their identifiers have in BiGG, VMH, KEGG or MetaCyc, so a group may be only a fragment of its pathway.

reaction | equation | compartment | EC | gene rule | PMID
CYTBD: Cytochrome oxidase bd (ubiquinol-8: 2 protons) | 2 H+ [cytosol] + 0.5 O2 [cytosol] + Ubiquinol-8 [cytosol] -> H2O [cytosol] + Ubiquinone-8 [cytosol] + 2 H+ [extracellular space] | several | - | cydB [WP_005542295_1] and WP_005549162.1 | -
CYTBDpp: Cytochrome oxidase bd (ubiquinol-8: 2 protons) (periplasm) | 2 H+ [cytosol] + 0.5 O2 [cytosol] + Ubiquinol-8 [cytosol] -> H2O [cytosol] + Ubiquinone-8 [cytosol] + 2 H+ [periplasm] | several | - | cydB [WP_005542295_1] and WP_005549162.1 | -
FDH2: Formate dehydrogenase (quinone-8: 2 protons) | Formate [cytosol] + 3 H+ [cytosol] + Ubiquinone-8 [cytosol] -> CO2 [cytosol] + Ubiquinol-8 [cytosol] + 2 H+ [extracellular space] | several | 1.2.2.1 | WP_079254144.1 or (WP_005542205.1 and fdxH [WP_005542207_1] and WP_005542208.1) | -
FDH4pp: Formate dehydrogenase (quinone-8) (periplasm) | 2 H+ [cytosol] + Ubiquinone-8 [cytosol] + Formate [periplasm] -> Ubiquinol-8 [cytosol] + CO2 [periplasm] + H+ [periplasm] | several | - | (WP_005542205.1 and WP_005542208.1) or (WP_005542205.1 and fdxH [WP_005542207_1] and WP_005542208.1) or (WP_005542205.1 and fdxH [WP_005542207_1] and WP_005552748.1) | -
FDH4pp_1: Formate dehydrogenase (quinone-8) (periplasm) | 2 H+ [cytosol] + Ubiquinone-8 [cytosol] + Formate [periplasm] -> CO2 [cytosol] + Ubiquinol-8 [cytosol] + H+ [periplasm] | several | 1.2.2.1 | WP_005542205.1 and fdxH [WP_005542207_1] and WP_005542208.1 | -
L_LACD2: L-Lactate dehydrogenase (ubiquinone) | L-Lactate + Ubiquinone-8 -> Pyruvate + Ubiquinol-8 | cytosol | 1.1.2.3 | WP_005540116.1 | -
NADH5: NADH dehydrogenase (ubiquinone-8 ) | H+ + NADH + Ubiquinone-8 -> NAD+ + Ubiquinol-8 | cytosol | - | WP_005540170.1 | -
NADTRHD: NAD transhydrogenase | NAD+ + NADPH -> NADH + NADP+ | cytosol | 1.6.1.3 | WP_005543806.1 and WP_005552038.1 | -
THD2: NAD(P) transhydrogenase | NADH [cytosol] + NADP+ [cytosol] + 2 H+ [extracellular space] -> 2 H+ [cytosol] + NAD+ [cytosol] + NADPH [cytosol] | several | 1.6.1.1 | WP_005543806.1 and WP_005552038.1 | -
THD2pp: NAD(P) transhydrogenase (periplasm) | NADH [cytosol] + NADP+ [cytosol] + 2 H+ [periplasm] -> 2 H+ [cytosol] + NAD+ [cytosol] + NADPH [cytosol] | several | 1.6.1.1 | WP_005543806.1 and WP_005552038.1 | -
TRDR: Thioredoxin reductase (NADPH) | H+ + NADPH + Oxidized thioredoxin -> NADP+ + Reduced thioredoxin | cytosol | 1.8.1.9 | WP_005542421.1 or WP_005542422.1 or WP_005542784.1 or (WP_005542421.1 and WP_005542422.1) or (WP_005542421.1 and trxA [WP_005550389_1]) | -
CYTBD2pp: Cytochrome oxidase bd (menaquinol-8: 2 protons) (periplasm) | 2 H+ [cytosol] + Menaquinol 8 [cytosol] + 0.5 O2 [cytosol] -> H2O [cytosol] + Menaquinone 8 [cytosol] + 2 H+ [periplasm] | several | - | cydB [WP_005542295_1] and WP_005549162.1 | -
FDH3: Formate Dehydrogenase (menaquinone-8: 2 protons) | Formate [cytosol] + 3 H+ [cytosol] + Menaquinone 8 [cytosol] -> CO2 [cytosol] + Menaquinol 8 [cytosol] + 2 H+ [extracellular space] | several | 1.2.2.1 | WP_005542205.1 and fdxH [WP_005542207_1] and WP_005542208.1 | -
DMSOR1e: Dimethyl sulfoxide reductase (Menaquinol 8) | Menaquinol 8 [cytosol] + Dimethyl sulfoxide [extracellular space] -> Menaquinone 8 [cytosol] + Dimethyl sulfide [extracellular space] + H2O [extracellular space] | several | - | WP_005542140.1 and WP_005542142.1 | -
FDH5pp: Formate Dehydrogenase (menaquinone-8) (periplasm) | 2 H+ [cytosol] + Menaquinone 8 [cytosol] + Formate [periplasm] -> Menaquinol 8 [cytosol] + CO2 [periplasm] + H+ [periplasm] | several | - | (WP_005542205.1 and fdxH [WP_005542207_1] and WP_005542208.1) or (WP_005542205.1 and fdxH [WP_005542207_1] and WP_005552748.1) | -
DMSOR1pp: Dimethyl sulfoxide reductase (Menaquinol 8) (periplasm) | Menaquinol 8 [cytosol] + Dimethyl sulfoxide [periplasm] -> Menaquinone 8 [cytosol] + Dimethyl sulfide [periplasm] + H2O [periplasm] | several | - | WP_005542140.1 and WP_005542142.1 | -
FDH5pp_1: Formate Dehydrogenase (menaquinone-8) (periplasm) | 2 H+ [cytosol] + Menaquinone 8 [cytosol] + Formate [periplasm] -> CO2 [cytosol] + Menaquinol 8 [cytosol] + H+ [periplasm] | several | 1.2.2.1 | WP_005542205.1 and fdxH [WP_005542207_1] and WP_005542208.1 | -
TMAOR1e: Trimethylamine N-oxide reductase (menaquinol 8) | Menaquinol 8 [cytosol] + H+ [extracellular space] + Trimethylamine N-oxide [extracellular space] -> Menaquinone 8 [cytosol] + H2O [extracellular space] + Trimethylamine [extracellular space] | several | - | WP_005542140.1 and WP_005542142.1 | -
L_LACD3: L-Lactate dehydrogenase (menaquinone) | L-Lactate + Menaquinone 8 -> Menaquinol 8 + Pyruvate | cytosol | 1.1.2.3 | WP_005540116.1 | -
TMAOR1pp: Trimethylamine N-oxide reductase (menaquinol 8) (periplasm) | Menaquinol 8 [cytosol] + H+ [periplasm] + Trimethylamine N-oxide [periplasm] -> Menaquinone 8 [cytosol] + H2O [periplasm] + Trimethylamine [periplasm] | several | - | WP_005542140.1 and WP_005542142.1 | -
NADH10: NADH dehydrogenase (menaquinone-8 & 0 protons) | H+ + Menaquinone 8 + NADH -> Menaquinol 8 + NAD+ | cytosol | - | WP_005540170.1 | -
DMSOR2e: Dimethyl sulfoxide reductase (Demethylmenaquinol 8) | 2-Demethylmenaquinol 8 [cytosol] + Dimethyl sulfoxide [extracellular space] -> 2-Demethylmenaquinone 8 [cytosol] + Dimethyl sulfide [extracellular space] + H2O [extracellular space] | several | - | WP_005542140.1 and WP_005542142.1 | -
NADH9: NADH dehydrogenase (demethylmenaquinone-8 & 0 protons) | 2-Demethylmenaquinone 8 + H+ + NADH -> 2-Demethylmenaquinol 8 + NAD+ | cytosol | - | WP_005540170.1 | -
DMSOR2pp: Dimethyl sulfoxide reductase (Demethylmenaquinol 8) (periplasm) | 2-Demethylmenaquinol 8 [cytosol] + Dimethyl sulfoxide [periplasm] -> 2-Demethylmenaquinone 8 [cytosol] + Dimethyl sulfide [periplasm] + H2O [periplasm] | several | - | WP_005542140.1 and WP_005542142.1 | -
TMAOR2e: Trimethylamine N-oxide reductase (demethylmenaquinol 8) | 2-Demethylmenaquinol 8 [cytosol] + H+ [extracellular space] + Trimethylamine N-oxide [extracellular space] -> 2-Demethylmenaquinone 8 [cytosol] + H2O [extracellular space] + Trimethylamine [extracellular space] | several | - | WP_005542140.1 and WP_005542142.1 | -
TMAOR2pp: Trimethylamine N-oxide reductase (demethylmenaquinol 8) (periplasm) | 2-Demethylmenaquinol 8 [cytosol] + H+ [periplasm] + Trimethylamine N-oxide [periplasm] -> 2-Demethylmenaquinone 8 [cytosol] + H2O [periplasm] + Trimethylamine [periplasm] | several | - | WP_005542140.1 and WP_005542142.1 | -

Genes: cydB, WP_005549162.1, WP_005542140.1, WP_005542142.1, WP_079254144.1, WP_005542205.1, fdxH, WP_005542208.1, WP_005552748.1, WP_005540116.1, WP_005540170.1, WP_005543806.1, WP_005552038.1, WP_005542421.1, WP_005542422.1, WP_005542784.1, trxA